L-threonine degradation via oxydo-reductase pathway in Algoriphagus faecimaris

Class: Amino-acid degradation. Proteins placed by automatic annotation (unreviewed entries).

Sub-pathway: glycine from L-threonine
Step 2 of 2: glycine C-acetyltransferase (EC 2.3.1.29). Genes: kbl (SAMN04488104_102910, A0A1G6UKK3)
  glycine + acetyl-CoA = (2S)-2-amino-3-oxobutanoate + CoA [RHEA:20736]
